Vesicle trafficking > post-Golgi trafficking > vesicle tethering > RAB-GTPase activities > E-class RAB GTPase
Vaccinium macrocarpon, MapMan bin assignment (PLAZA 5.0)

Identifier: 22.3.4.1.5
Parent bin: Vesicle trafficking > post-Golgi trafficking > vesicle tethering > RAB-GTPase activities

Genes assigned to this bin (1):
- vmacro14507
